Purine and Pyrimidine Biosynthesis in Methyloversatilis thermotolerans 3t
Subsystem of EMBL GEMs Methyloversatilis thermotolerans 3t, a genome-scale metabolic model of Methyloversatilis thermotolerans 3t. It holds 22 reactions and 20 genes.
The model file names no subsystems; reactions are grouped by the subsystem or pathway that their identifiers have in BiGG, VMH, KEGG or MetaCyc, so a group may be only a fragment of its pathway.

1. Adenylosuccinate synthase, EC 6.3.4.4
   L-Aspartate + GTP + IMP → N6-(1,2-Dicarboxyethyl)-AMP + GDP + 2 H+ + Phosphate  (cytosol)
   Genes: WP_018411003.1

2. Adenylsuccinate lyase, EC 4.3.2.2
   N6-(1,2-Dicarboxyethyl)-AMP ⇌ AMP + Fumarate  (cytosol)
   Genes: WP_018411676.1

3. Adenylosuccinate lyase, EC 4.3.2.2
   (S)-2-[5-Amino-1-(5-phospho-D-ribosyl)imidazole-4-carboxamido]succinate ⇌ 5-Amino-1-(5-Phospho-D-ribosyl)imidazole-4-carboxamide + Fumarate  (cytosol)
   Genes: WP_018411676.1

4. Phosphoribosylaminoimidazolecarboxamide formyltransferase, EC 2.1.2.3
   10-Formyltetrahydrofolate + 5-Amino-1-(5-Phospho-D-ribosyl)imidazole-4-carboxamide ⇌ 5-Formamido-1-(5-phospho-D-ribosyl)imidazole-4-carboxamide + 5,6,7,8-Tetrahydrofolate  (cytosol)
   Genes: WP_018413083.1

5. IMP cyclohydrolase, EC 3.5.4.10
   H2O + IMP ⇌ 5-Formamido-1-(5-phospho-D-ribosyl)imidazole-4-carboxamide  (cytosol)
   Genes: WP_018413083.1

6. Phosphoribosylglycinamide formyltransferase, EC 2.1.2.2
   10-Formyltetrahydrofolate + N1-(5-Phospho-D-ribosyl)glycinamide ⇌ N2-Formyl-N1-(5-phospho-D-ribosyl)glycinamide + H+ + 5,6,7,8-Tetrahydrofolate  (cytosol)
   Genes: WP_018411725.1

7. Phosphoribosylformylglycinamidine synthase, EC 6.3.5.3
   ATP + N2-Formyl-N1-(5-phospho-D-ribosyl)glycinamide + L-Glutamine + H2O → ADP + 2-(Formamido)-N1-(5-phospho-D-ribosyl)acetamidine + L-Glutamate + H+ + Phosphate  (cytosol)
   Genes: WP_018410336.1

8. Phosphoribosylaminoimidazole synthase, EC 6.3.3.1
   ATP + 2-(Formamido)-N1-(5-phospho-D-ribosyl)acetamidine → ADP + 5-amino-1-(5-phospho-D-ribosyl)imidazole + 2 H+ + Phosphate  (cytosol)
   Genes: WP_018411245.1

9. Aspartate carbamoyltransferase, EC 2.1.3.2
   L-Aspartate + Carbamoyl phosphate → N-Carbamoyl-L-aspartate + H+ + Phosphate  (cytosol)
   Genes: WP_026224822.1

10. Dihydroorotase, EC 3.5.2.3
   (S)-Dihydroorotate + H2O ⇌ N-Carbamoyl-L-aspartate + H+  (cytosol)
   Genes: WP_018411711.1 or WP_018412444.1

11. CTP synthase (glutamine), EC 6.3.4.2
   ATP + L-Glutamine + H2O + UTP → ADP + CTP + L-Glutamate + 2 H+ + Phosphate  (cytosol)
   Genes: WP_018410261.1

12. Dihydoorotic acid dehydrogenase (quinone8)
   (S)-Dihydroorotate + Ubiquinone-8 → Orotate + Ubiquinol-8  (cytosol)
   Genes: WP_018410816.1

13. Orotate phosphoribosyltransferase, EC 2.4.2.10
   Orotidine 5'-phosphate + Diphosphate ⇌ Orotate + 5-Phospho-alpha-D-ribose 1-diphosphate  (cytosol)
   Genes: WP_040570979.1

14. Glutamine phosphoribosyldiphosphate amidotransferase, EC 2.4.2.14
   L-Glutamine + H2O + 5-Phospho-alpha-D-ribose 1-diphosphate → L-Glutamate + Diphosphate + 5-Phospho-beta-D-ribosylamine  (cytosol)
   Genes: WP_018409992.1

15. Phosphoribosylglycinamide synthase, EC 6.3.4.13
   ATP + Glycine + 5-Phospho-beta-D-ribosylamine ⇌ ADP + N1-(5-Phospho-D-ribosyl)glycinamide + H+ + Phosphate  (cytosol)
   Genes: WP_018413082.1

16. Dihydroorotic acid (menaquinone-8)
   (S)-Dihydroorotate + Menaquinone 8 → Menaquinol 8 + Orotate  (cytosol)
   Genes: WP_018410816.1

17. Dihydoorotic acid dehydrogenase  irreversible, EC 1.3.99.11
   (S)-Dihydroorotate + O2 → Hydrogen peroxide + Orotate  (cytosol)
   Genes: WP_018410816.1

18. IMP dehydrogenase, EC 1.1.1.205
   H2O + IMP + NAD+ → H+ + NADH + Xanthosine 5'-phosphate  (cytosol)
   Genes: WP_018411419.1 or WP_026224980.1

19. GMP synthase, EC 6.3.5.2
   ATP + Ammonium + Xanthosine 5'-phosphate → AMP + GMP + 2 H+ + Diphosphate  (cytosol)
   Genes: WP_018411309.1

20. GMP synthase, EC 6.3.5.2
   ATP + L-Glutamine + H2O + Xanthosine 5'-phosphate → AMP + L-Glutamate + GMP + 2 H+ + Diphosphate  (cytosol)
   Genes: WP_018411309.1 or WP_018411418.1

21. Orotidine-5'-phosphate decarboxylase, EC 4.1.1.23
   H+ + Orotidine 5'-phosphate → CO2 + UMP  (cytosol)
   Genes: WP_026224701.1

22. Phosphoribosylaminoimidazolesuccinocarboxamide synthase, EC 6.3.2.6
   5-amino-1-(5-phospho-D-ribosyl)imidazole-4-carboxylate + L-Aspartate + ATP → (S)-2-[5-Amino-1-(5-phospho-D-ribosyl)imidazole-4-carboxamido]succinate + ADP + H+ + Phosphate  (cytosol)
   Genes: WP_018411911.1